MapMan bin: RNA processing > pre-mRNA splicing > U2-type-intron-specific major spliceosome > U1 small nuclear ribonucleoprotein particle (snRNP)
Species: Allium sativum
Database: MapMan bin assignment (PLAZA 5.0)
Identifier: 16.2.1.1
Parent bin: RNA processing > pre-mRNA splicing > U2-type-intron-specific major spliceosome
Child terms with annotated genes: RNA processing > pre-mRNA splicing > U2-type-intron-specific major spliceosome > U1 small nuclear ribonucleoprotein particle (snRNP) > protein factor (U1-70K) (3); RNA processing > pre-mRNA splicing > U2-type-intron-specific major spliceosome > U1 small nuclear ribonucleoprotein particle (snRNP) > protein factor (U1C) (2); RNA processing > pre-mRNA splicing > U2-type-intron-specific major spliceosome > U1 small nuclear ribonucleoprotein particle (snRNP) > pre-mRNA splicing regulator (DDX5) (5); RNA processing > pre-mRNA splicing > U2-type-intron-specific major spliceosome > U1 small nuclear ribonucleoprotein particle (snRNP) > accessory protein activities (15)

RNA processing > pre-mRNA splicing > U2-type-intron-specific major spliceosome > U1 small nuclear ribonucleoprotein particle (snRNP) > protein factor (U1-70K) (3):
Asa7G01913, Asa7G01658, Asa3G00433

RNA processing > pre-mRNA splicing > U2-type-intron-specific major spliceosome > U1 small nuclear ribonucleoprotein particle (snRNP) > protein factor (U1C) (2):
- Asa3G00910
- Asa1G04253

RNA processing > pre-mRNA splicing > U2-type-intron-specific major spliceosome > U1 small nuclear ribonucleoprotein particle (snRNP) > pre-mRNA splicing regulator (DDX5) (5):
Asa8G03656, Asa3G03403, Asa8G05472, Asa4G03075, Asa8G05473

RNA processing > pre-mRNA splicing > U2-type-intron-specific major spliceosome > U1 small nuclear ribonucleoprotein particle (snRNP) > accessory protein activities (15):
- Asa7G01236
- Asa2G05401
- Asa7G01001
- Asa1G03622
- Asa5G03143
- Asa2G04214
- Asa8G04783
- Asa7G04555
- Asa1G01685
- Asa4G04887
- Asa1G00331
- Asa1G02423
- Asa7G06474
- Asa4G03851
- Asa1G01692
